TRNA-queuosine biosynthesis in Flagellimonas aquimarina

Class: tRNA modification. Proteins placed by automatic annotation (unreviewed entries).

Member: tRNA-guanosine(34) preQ1 transglycosylase (EC 2.4.2.29). Genes: tgt (DKG77_16585, A0A316KUH0)
  7-aminomethyl-7-carbaguanine + guanosine(34) in tRNA = 7-aminomethyl-7-carbaguanosine(34) in tRNA + guanine [RHEA:24104]
Member: S-adenosylmethionine:tRNA ribosyltransferase-isomerase (EC 2.4.99.17). Genes: queA (DKG77_13840, A0A316KUH5)
  7-aminomethyl-7-carbaguanosine(34) in tRNA + S-adenosyl-L-methionine = epoxyqueuosine(34) in tRNA + adenine + L-methionine + 2 H(+) [RHEA:32155]
Member: epoxyqueuosine reductase (EC 1.17.99.6). Genes: queG (DKG77_00185, A0A316L084)
  epoxyqueuosine(34) in tRNA + AH2 = queuosine(34) in tRNA + A + H2O [RHEA:32159]
